EMBL GEMs Legionella saoudiensis LH SWC: Methylglyoxal Metabolism
Organism: Legionella saoudiensis LH SWC
3 reactions and 2 genes.
The model file names no subsystems; reactions are grouped by the subsystem or pathway that their identifiers have in BiGG, VMH, KEGG or MetaCyc, so a group may be only a fragment of its pathway.

1. Methylglyoxal synthase, EC 4.2.3.3
   Dihydroxyacetone phosphate => Methylglyoxal + Phosphate  (cytosol)
   Genes: none (spontaneous)

2. Aldose reductase (methylglyoxal), EC 1.1.1.-
   H+ + Methylglyoxal + Nicotinamide adenine dinucleotide phosphate - reduced => Acetol + Nicotinamide adenine dinucleotide phosphate  (cytosol)
   Genes: WP_058535150.1

3. Lactoylglutathione lyase, EC 4.4.1.5
   Reduced glutathione + Methylglyoxal => (R)-S-Lactoylglutathione  (cytosol)
   Genes: WP_058534238.1

Genes: WP_058535150.1, WP_058534238.1